Organism: Orycteropus afer afer. Proteins placed by automatic annotation (unreviewed entries).

Sub-pathway: alpha-D-mannose 1-phosphate from D-fructose 6-phosphate
Step 1 of 2: mannose-6-phosphate isomerase (EC 5.3.1.8). Genes: MPI (A0A8B7AGL4)
  D-mannose 6-phosphate = D-fructose 6-phosphate [RHEA:12356]
Step 2 of 2: phosphomannomutase (EC 5.4.2.8). Genes: PMM2 (A0A8B6ZQ19), PMM1 (A0A8B6ZW05)
  alpha-D-mannose 1-phosphate = D-mannose 6-phosphate [RHEA:11140]

Sub-pathway: GDP-alpha-D-mannose from alpha-D-mannose 1-phosphate (GTP route)
Step 1 of 1: mannose-1-phosphate guanylyltransferase (EC 2.7.7.13). Genes: GMPPB (A0A8B7B036)
  alpha-D-mannose 1-phosphate + GTP + H(+) = GDP-alpha-D-mannose + diphosphate [RHEA:15229]

Pathway: GDP-alpha-D-mannose biosynthesis (nucleotide-sugar biosynthesis) in Orycteropus afer afer.
